Target: Dchs1
Organism: Rattus norvegicus (translated from human by orthology)
Evidence: text mining, prediction, high-throughput screens or automatic expansion of pathway diagrams; not curated as such by hand
Identifier: D4ACX8
Protein name: Protocadherin-16

Text-mined or predicted regulation:
Transcription factors without a cited paper, each regulates transcription of Dchs1: Egr1 [HOCOMOCO, PAZAR, DoRothEA confidence C]; Ep300 [ENCODE-distal]; Esr1, Fos, Foxa1, Hnf4a, Tfap2c [PAZAR, DoRothEA confidence D]; Gata2 [ARACNe-GTEx, ENCODE-distal, PAZAR, DoRothEA confidence D]